# RNA biosynthesis > organelle machinery > RNA polymerase activities > plastid-encoded RNA polymerase (PEP) complex > regulatory co-factor components > component TAC9

Organism: Secale cereale
Source: MapMan bin assignment (PLAZA 5.0)

Genes assigned to this bin (1):
- GWHGASIY034798

Identifier: 15.6.1.2.3.3
Parent bin: RNA biosynthesis > organelle machinery > RNA polymerase activities > plastid-encoded RNA polymerase (PEP) complex > regulatory co-factor components
